Carbohydrate-active enzymes of one genome, by CAZy family (locus or protein name [GenBank protein]).
Glycoside Hydrolases (GH) in 54 proteins; GlycosylTransferases (GT) in 22 proteins; Carbohydrate Esterases (CE) in 3 proteins; Auxiliary Activitys (AA) in 1 proteins; Carbohydrate-Binding Modules (CBM) in 12 proteins

GH1 (11): SAMEA4362421_00908 (Bglh_4) [SNV87811.1]; SAMEA4362421_00269 (Bglh_3) [SNV80280.1]; SAMEA4362421_00097 (Bglh_2) [SNV77993.1]; SAMEA4362421_00276 (Bglc_1) [SNV80497.1]; SAMEA4362421_00335 (Gmud_1) [SNV81378.1]; SAMEA4362421_00017 (Bglh_1) [SNV76904.1]; SAMEA4362421_00301 (Bglc_2) [SNV80878.1]; SAMEA4362421_02819 (Gmud_3) [SNV99613.1]; SAMEA4362421_02890 (Bglc_3) [SNV99927.1]; SAMEA4362421_02896 (Bglc_4) (fragment) [SNV99959.1]; SAMEA4362421_00534 (Gmud_2) [SNV83937.1]
GH3 (3): SAMEA4362421_01820 (Bglx_3) [SNV95494.1]; SAMEA4362421_01122 (Bglx_1) [SNV90100.1]; SAMEA4362421_01655 (Bglx_2) [SNV94557.1]
GH4 (4): SAMEA4362421_01113 (Malh_2) [SNV90004.1]; SAMEA4362421_00080 (Malh_1) [SNV77750.1]; SAMEA4362421_00490 (Chbf_2) [SNV83484.1]; SAMEA4362421_00476 (Chbf_1) [SNV83299.1]
GH13 (6): SAMEA4362421_02950 (Gtfa_2) [SNW00230.1]; SAMEA4362421_00844 (Mall_3) [SNV87081.1]; SAMEA4362421_01271 (TreA) [SNV91556.1]; SAMEA4362421_00158 (Mall_1) [SNV78779.1]; SAMEA4362421_00265 (Gtfa_1) [SNV80204.1]; SAMEA4362421_00264 (Mall_2) [SNV80187.1]
GH18 (1): SAMEA4362421_01980 (ChiD) [SNV96329.1]
GH18+CBM5 (1): SAMEA4362421_00102 (Chia1_1) [SNV78051.1]
GH23 (1): SAMEA4362421_00694 (SlT) [SNV85632.1]
GH31 (4): SAMEA4362421_00157 (Yici_2) [SNV78764.1]; SAMEA4362421_00156 (Yici_1) [SNV78749.1]; SAMEA4362421_02821 (Yici_5) [SNV99624.1]; SAMEA4362421_02511 (fragment) [SNV98266.1]
GH31+CBM35 (1): SAMEA4362421_02513 (Yici_4) [SNV98274.1]
GH31+CBM35+CBM35+CBM61 (1): SAMEA4362421_02510 (Yici_3) (fragment) [SNV98261.1]
GH38 (2): SAMEA4362421_02121 (Mngb_2) [SNV96793.1]; SAMEA4362421_02120 (Mngb_1) [SNV96788.1]
GH65 (2): SAMEA4362421_02943 (Kojp_2) [SNW00191.1]; SAMEA4362421_02240 (Kojp_1) [SNV97277.1]
GH73 (5): SAMEA4362421_01076 (LytD) [SNV89433.1]; SAMEA4362421_02672 (Lytg_4) [SNV98931.1]; SAMEA4362421_01210 (Lytg_2) [SNV91158.1]; SAMEA4362421_01209 (Lytg_1) [SNV91149.1]; SAMEA4362421_02327 (Lytg_3) [SNV97609.1]
GH73+CBM50+CBM50+CBM50 (1): SAMEA4362421_02780 [SNV99421.1]
GH85 (2): SAMEA4362421_02675 [SNV98947.1]; SAMEA4362421_02674 (fragment) [SNV98941.1]
GH94 (1): SAMEA4362421_01819 [SNV95489.1]
GH125 (2): SAMEA4362421_02119 [SNV96787.1]; SAMEA4362421_00470 [SNV83217.1]
GH126 (1): SAMEA4362421_02017 [SNV96450.1]
GH130 (1): SAMEA4362421_00846 [SNV87103.1]
GH140 (1): SAMEA4362421_01035 [SNV89079.1]
GH170 (2): SAMEA4362421_01720 [SNV94984.1]; SAMEA4362421_01809 [SNV95418.1]
GT2 (7): SAMEA4362421_00358 (PgaC) [SNV81693.1]; SAMEA4362421_01083 (HyaD) [SNV89497.1]; SAMEA4362421_01080 (Tagf_1) [SNV89471.1]; SAMEA4362421_00483 (IcaA) [SNV83395.1]; SAMEA4362421_00665 (SunS) [SNV85366.1]; SAMEA4362421_00925 (YfdH) [SNV88014.1]; SAMEA4362421_01078 [SNV89452.1]
GT4 (4): SAMEA4362421_02629 (MgtA) [SNV98769.1]; SAMEA4362421_02628 (MfpsA) [SNV98766.1]; SAMEA4362421_02804 [SNV99534.1]; SAMEA4362421_02805 [SNV99540.1]
GT26 (1): SAMEA4362421_02592 (TagA) [SNV98632.1]
GT28 (1): SAMEA4362421_02139 (MurG) [SNV96857.1]
GT51 (2): SAMEA4362421_02353 (Pona_2) [SNV97717.1]; SAMEA4362421_01992 (Pona_1) [SNV96357.1]
GT108 (1): SAMEA4362421_00845 [SNV87091.1]
GT119 (5): SAMEA4362421_01070 (Ftsw_1) [SNV89378.1]; SAMEA4362421_02776 (Ftsw_2) [SNV99407.1]; SAMEA4362421_02493 (Roda_1) [SNV98187.1]; SAMEA4362421_02494 (Roda_2) [SNV98191.1]; SAMEA4362421_02775 (Roda_3) [SNV99402.1]
GT133 (1): SAMEA4362421_02806 (fragment) [SNV99545.1]
CE4 (2): SAMEA4362421_00354 [SNV81641.1]; SAMEA4362421_00383 (XynD) [SNV82057.1]
CE9 (1): SAMEA4362421_00954 (NagA) [SNV88250.1]
AA10 (1): SAMEA4362421_02537 (GbpA) (fragment) [SNV98383.1]
CBM5+CBM5 (1): SAMEA4362421_02536 (Chia1_2) [SNV98379.1]
CBM32+CBM32 (1): SAMEA4362421_00081 [SNV77763.1]
CBM34+GH13 (1): SAMEA4362421_02245 (BbmA) [SNV97298.1]
CBM50 (2): SAMEA4362421_00867 [SNV87399.1]; SAMEA4362421_02045 (EbpS) [SNV96561.1]
CBM50+CBM50 (1): SAMEA4362421_02593 (Yoch_2) [SNV98636.1]
CBM50+CBM50+CBM50 (1): SAMEA4362421_00544 (Iap_2) [SNV84057.1]

This is Listeria ivanovii subsp. ivanovii NCTC11846.